Clade-specific metabolism > Brassicaceae > glucosinolate biosynthesis > secondary modifications > benzoyl-CoA ligase (BZO1)
Triticum aestivum, MapMan bin assignment (PLAZA 5.0)

Identifier: 30.1.1.10.5
Parent bin: Clade-specific metabolism > Brassicaceae > glucosinolate biosynthesis > secondary modifications

Genes assigned to this bin (13):
LOC123125420, LOC123125478, LOC123086607, LOC123116891, LOC123186710, LOC123098858, LOC123108296, LOC123050807, LOC123116847, LOC123104769, LOC123116864, LOC123089404, LOC123050805
